AMP biosynthesis via salvage pathway in Acetobacter orientalis

Class: Purine metabolism. Proteins placed by automatic annotation (unreviewed entries).

Sub-pathway: AMP from ADP
Step 1 of 1: adenylate kinase (EC 2.7.4.3). Genes: adk (Abor_035_049, A0A252BGK6)
  AMP + ATP = 2 ADP [RHEA:12973]

Sub-pathway: AMP from adenine
Step 1 of 1: adenine phosphoribosyltransferase (EC 2.4.2.7). Genes: apt (Abor_002_086, A0A252C2W2)
  AMP + diphosphate = 5-phospho-alpha-D-ribose 1-diphosphate + adenine [RHEA:16609]
